Organism: Gossypium hirsutum
Source: MapMan bin assignment (PLAZA 5.0)

Citrate shuttle (48):
Gohir.A01G034500, Gohir.A02G039400, Gohir.A02G117500, Gohir.A03G021532, Gohir.A04G136100, Gohir.A05G045600, Gohir.A06G091800, Gohir.A06G152800, Gohir.A07G008400, Gohir.A07G022245, Gohir.A07G052600, Gohir.A08G010800, Gohir.A08G050200, Gohir.A09G204100, Gohir.A09G246300, Gohir.A10G009800, Gohir.A10G065700, Gohir.A10G111200, Gohir.A10G172400, Gohir.A11G064600, Gohir.A11G275100, Gohir.A12G096100, Gohir.A12G143900, Gohir.D01G023541, Gohir.D02G045500,
Gohir.D03G058000, Gohir.D03G148700, Gohir.D04G179200, Gohir.D05G047300, Gohir.D06G091100, Gohir.D06G159200, Gohir.D07G008800, Gohir.D07G025100, Gohir.D07G057000, Gohir.D08G021100, Gohir.D08G060100, Gohir.D09G197900, Gohir.D09G227800, Gohir.D09G246900, Gohir.D10G009500, Gohir.D10G067100, Gohir.D10G178801, Gohir.D10G178901, Gohir.D11G068900, Gohir.D11G285500, Gohir.D12G098800, Gohir.D12G148600, Gohir.D13G181600

Acetyl-CoA generation (40):
Gohir.A05G147900, Gohir.A05G250900, Gohir.A05G405300, Gohir.A06G138500, Gohir.A06G180800, Gohir.A06G196700, Gohir.A08G097100, Gohir.A08G187700, Gohir.A09G220800, Gohir.A09G235400, Gohir.A10G011200, Gohir.A10G117200, Gohir.A11G029800, Gohir.A11G101000, Gohir.A12G018300, Gohir.A12G116700, Gohir.A12G191500, Gohir.A12G254800, Gohir.A13G054200, Gohir.D04G010300, Gohir.D05G150366, Gohir.D05G150432, Gohir.D05G252900, Gohir.D06G143200, Gohir.D06G187600,
Gohir.D06G204200, Gohir.D08G108800, Gohir.D08G206000, Gohir.D09G064300, Gohir.D09G223100, Gohir.D09G236200, Gohir.D10G010800, Gohir.D10G150200, Gohir.D11G028300, Gohir.D11G105600, Gohir.D12G018900, Gohir.D12G120200, Gohir.D12G193500, Gohir.D12G254500, Gohir.D13G067700

Acetyl-CoA carboxylation (33):
Gohir.A13G086290, Gohir.A13G013900, Gohir.A04G087900, Gohir.D01G183100, Gohir.A07G163654, Gohir.D10G075100, Gohir.D04G128300, Gohir.D05G269700, Gohir.D13G015200, Gohir.A13G014000, Gohir.A10G076300, Gohir.A06G160150, Gohir.1Z050266, Gohir.A06G112900, Gohir.A12G105200, Gohir.D04G044101, Gohir.A01G186450, Gohir.1Z049999, Gohir.D13G015100, Gohir.D03G147600, Gohir.A09G010300, Gohir.D13G043800, Gohir.A03G021200, Gohir.A05G371600, Gohir.A02G087400,
Gohir.D06G117600, Gohir.D06G166101, Gohir.A13G114900, Gohir.D02G102300, Gohir.D13G092201, Gohir.D13G117700, Gohir.D09G009400, Gohir.D12G109100

Plastidial synthase (ptFAS) system (62):
Gohir.A13G166200, Gohir.D02G152600, Gohir.A13G197000, Gohir.A08G012700, Gohir.A13G100800, Gohir.D09G190200, Gohir.A08G246500, Gohir.A08G240550, Gohir.A05G311300, Gohir.A03G128800, Gohir.A10G085700, Gohir.D06G080800, Gohir.D08G212700, Gohir.A11G026500, Gohir.A07G003000, Gohir.A13G078866, Gohir.D13G202300, Gohir.D13G169100, Gohir.A05G149700, Gohir.A10G128800, Gohir.D11G247900, Gohir.D05G312200, Gohir.A06G081200, Gohir.D09G078200, Gohir.A06G060100,
Gohir.A11G237500, Gohir.D06G142000, Gohir.D08G125000, Gohir.D07G003300, Gohir.D08G057800, Gohir.A09G078000, Gohir.A08G112000, Gohir.A06G136802, Gohir.D12G151800, Gohir.D06G058300, Gohir.D05G325350, Gohir.D08G267700, Gohir.D11G025800, Gohir.A08G195350, Gohir.D13G218400, Gohir.D13G196305, Gohir.A08G047400, Gohir.D07G018350, Gohir.A13G214700, Gohir.A09G195600, Gohir.D05G152300, Gohir.A02G132000, Gohir.D08G023100, Gohir.A06G079000, Gohir.D08G261200,
Gohir.A13G189400, Gohir.D13G104400, Gohir.A09G233100, Gohir.D08G212684, Gohir.D03G043300, Gohir.A08G195400, Gohir.D10G137300, Gohir.D09G234200, Gohir.D10G102800, Gohir.A05G322700, Gohir.A04G058000, Gohir.D04G083232

Mitochondrial synthase (mtFAS) system (20):
Gohir.A01G073100, Gohir.A01G073200, Gohir.A01G205500, Gohir.A03G025700, Gohir.A03G035700, Gohir.A07G116300, Gohir.A08G056100, Gohir.A10G081900, Gohir.A11G151800, Gohir.A13G078866, Gohir.D01G059700, Gohir.D01G059800, Gohir.D01G195000, Gohir.D03G132600, Gohir.D03G142800, Gohir.D07G120700, Gohir.D08G065400, Gohir.D10G069600, Gohir.D11G158800, Gohir.D13G105200

Endoplasmic reticulum-localized elongase (FAE) system (88):
Gohir.D11G193500, Gohir.A01G004700, Gohir.D01G113800, Gohir.A01G000900, Gohir.A05G322900, Gohir.A12G115800, Gohir.1Z049542, Gohir.A03G117300, Gohir.A09G057100, Gohir.D09G223500, Gohir.A13G188400, Gohir.A03G042132, Gohir.D05G098700, Gohir.A03G042600, Gohir.D01G168800, Gohir.A02G162900, Gohir.A05G292950, Gohir.D01G004500, Gohir.A09G043400, Gohir.D02G093700, Gohir.D08G144600, Gohir.D10G220701, Gohir.D11G008000, Gohir.A09G221400, Gohir.A06G058800,
Gohir.A06G012200, Gohir.A10G210100, Gohir.D05G196700, Gohir.A01G126200, Gohir.D05G325600, Gohir.A12G032400, Gohir.D07G099600, Gohir.D03G017400, Gohir.D12G040100, Gohir.A11G187000, Gohir.D02G094700, Gohir.D09G056300, Gohir.A10G118600, Gohir.A03G078900, Gohir.D09G044900, Gohir.A05G351800, Gohir.A03G194900, Gohir.A05G193500, Gohir.D10G218400, Gohir.A07G095200, Gohir.D05G020800, Gohir.A03G131300, Gohir.A11G206700, Gohir.D03G125100, Gohir.D02G155200,
Gohir.A07G134300, Gohir.D02G216100, Gohir.D06G009600, Gohir.D09G044800, Gohir.A10G212900, Gohir.D03G125500, Gohir.D08G260700, Gohir.A03G131200, Gohir.D01G000500, Gohir.D01G004550, Gohir.A10G212800, Gohir.A05G098600, Gohir.D12G119400, Gohir.D07G138900, Gohir.A01G178000, Gohir.D10G220800, Gohir.D06G057100, Gohir.D02G169600, Gohir.A04G099501, Gohir.A11G008700, Gohir.A01G004600, Gohir.A01G000800, Gohir.A08G240100, Gohir.A06G177600, Gohir.D10G228100,
Gohir.D10G148000, Gohir.D02G154900, Gohir.A05G349500, Gohir.D11G216900, Gohir.D04G062800, Gohir.A03G146400, Gohir.D01G000600, Gohir.D13G195400, Gohir.A12G032450, Gohir.A10G218500, Gohir.A10G212700, Gohir.A05G019700, Gohir.A08G123200

Desaturation (75):
Gohir.A01G078700 Gohir.A01G137617 Gohir.A01G137630 Gohir.A01G226700 Gohir.A02G081503 Gohir.A02G089100 Gohir.A02G107100 Gohir.A03G051200 Gohir.A03G105300 Gohir.A04G091900 Gohir.A05G123400 Gohir.A05G269600 Gohir.A05G327800 Gohir.A05G328200 Gohir.A07G104466 Gohir.A07G122600 Gohir.A07G135400 Gohir.A07G201200 Gohir.A08G194550 Gohir.A08G220900 Gohir.A09G089800 Gohir.A09G105000 Gohir.A09G204700 Gohir.A09G204750 Gohir.A10G144300
Gohir.A10G144400 Gohir.A10G144500 Gohir.A10G237600 Gohir.A11G138200 Gohir.A11G227100 Gohir.A11G314400 Gohir.A12G014400 Gohir.A12G114500 Gohir.A12G247500 Gohir.A13G064533 Gohir.A13G084232 Gohir.A13G184300 Gohir.A13G214300 Gohir.D01G065800 Gohir.D01G125800 Gohir.D01G125900 Gohir.D01G216500 Gohir.D02G089400 Gohir.D02G110000 Gohir.D02G130600 Gohir.D03G060500 Gohir.D03G116500 Gohir.D04G131100 Gohir.D05G124400 Gohir.D05G271700
Gohir.D05G327800 Gohir.D05G328200 Gohir.D07G108400 Gohir.D07G126575 Gohir.D07G140300 Gohir.D07G207500 Gohir.D08G212300 Gohir.D08G237600 Gohir.D09G089900 Gohir.D09G101700 Gohir.D09G198400 Gohir.D09G198450 Gohir.D10G122500 Gohir.D10G122600 Gohir.D10G122700 Gohir.D10G249300 Gohir.D11G144300 Gohir.D11G239500 Gohir.D11G331500 Gohir.D12G117800 Gohir.D12G248200 Gohir.D13G083500 Gohir.D13G190400 Gohir.D13G217950 Gohir.D13G218000

MapMan bin: Lipid metabolism > fatty acid biosynthesis
Identifier: 5.1
Parent bin: Lipid metabolism
Child terms with annotated genes: Lipid metabolism > fatty acid biosynthesis > citrate shuttle (48); Lipid metabolism > fatty acid biosynthesis > acetyl-CoA generation (40); Lipid metabolism > fatty acid biosynthesis > acetyl-CoA carboxylation (33); Lipid metabolism > fatty acid biosynthesis > plastidial fatty acid synthase (ptFAS) system (62); Lipid metabolism > fatty acid biosynthesis > mitochondrial fatty acid synthase (mtFAS) system (20); Lipid metabolism > fatty acid biosynthesis > endoplasmic reticulum-localized fatty acid elongase (FAE) system (88); Lipid metabolism > fatty acid biosynthesis > fatty acid desaturation (75)
